Organism: Betta splendens. Proteins placed by automatic annotation (unreviewed entries).

Sub-pathway: (N(omega)-L-arginino)succinate from L-aspartate and L-citrulline
Step 1 of 1: argininosuccinate synthase (EC 6.3.4.5). Genes: ass1 (A0A6P7NZW4)
  L-citrulline + L-aspartate + ATP = 2-(N(omega)-L-arginino)succinate + AMP + diphosphate + H(+) [RHEA:10932]

Sub-pathway: L-ornithine and urea from L-arginine
Step 1 of 1: arginase (EC 3.5.3.1). Genes: arg1 (A0A6P7L3U4), arg2 (A0A6P7LKV6)
  L-arginine + H2O = urea + L-ornithine [RHEA:20569]

Not placed at a step:
Other members. Genes: otc (A0A6P7LG01)

Pathway: urea cycle (nitrogen metabolism) in Betta splendens.
